Acetyl-CoA biosynthesis in Streptococcus peroris ATCC 700780

Class: Metabolic intermediate biosynthesis. Proteins placed by automatic annotation (unreviewed entries).

Sub-pathway: acetyl-CoA from acetate
Step 1 of 2: acetate kinase (EC 2.7.2.1). Genes: ackA (HMPREF9180_0408, E8KAA3)
  acetate + ATP = acetyl phosphate + ADP [RHEA:11352]
